A KEGG organism pathway
Organism: Tenacibaculum todarodis (Prokaryotes > Bacteria > Bacteroidota > Tenacibaculum)
The steps and any description are KEGG's general ones. This genome's genes are matched to them by orthology.
Only part of this genome's gene assignments is listed here.

[Reaction sequence 1 (genes listed for only part of it)]
1) Hydroxyproline <=> cis-4-Hydroxy-D-proline (R03296, EC 5.1.1.8). Catalysed by 4-hydroxyproline epimerase: LPB136_08465.
2) cis-4-Hydroxy-D-proline => 1-Pyrroline-4-hydroxy-2-carboxylate. Reaction R11428.
3) 1-Pyrroline-4-hydroxy-2-carboxylate => 2,5-Dioxopentanoate. 1-Pyrroline-4-hydroxy-2-carboxylate + H2O <=> 2,5-Dioxopentanoate + Ammonia (R02280, EC 3.5.4.22). Catalysed by 1-pyrroline-4-hydroxy-2-carboxylate deaminase: LPB136_08475.
4) 2,5-Dioxopentanoate => 2-Oxoglutarate. 2,5-Dioxopentanoate + NADP+ + H2O <=> 2-Oxoglutarate + NADPH + H+ (R00264, EC 1.2.1.26). Catalysed by 2,5-dioxopentanoate dehydrogenase: LPB136_08470.

[Further reactions]
- L-Alanine <=> D-Alanine (R00401, EC 5.1.1.1). Catalysed by alanine racemase: LPB136_10110.
- D-Alanine => D-Alanyl-D-alanine. ATP + 2 D-Alanine <=> ADP + Orthophosphate + D-Alanyl-D-alanine (R01150, EC 6.3.2.4). Catalysed by D-alanine-D-alanine ligase: LPB136_01325.
- L-Aspartate <=> D-Aspartate (R00491, EC 5.1.1.13). Catalysed by aspartate racemase: LPB136_03105.
- D-Glutamine => D-Glutamate. D-Glutamine + H2O <=> D-Glutamate + Ammonia (R01579, EC 3.5.1.2). Catalysed by glutaminase: LPB136_03645.
- D-Glutamate => UDP-N-acetylmuramoyl-L-alanyl-D-glutamate. ATP + UDP-N-acetylmuramoyl-L-alanine + D-Glutamate <=> ADP + Orthophosphate + UDP-N-acetylmuramoyl-L-alanyl-D-glutamate (R02783, EC 6.3.2.9). Catalysed by UDP-N-acetylmuramoylalanine--D-glutamate ligase: LPB136_07750.
- L-Glutamate <=> D-Glutamate (R00260, EC 5.1.1.3). Catalysed by glutamate racemase: LPB136_08860.
- D-Phenylalanine => Phenylpyruvate. D-Phenylalanine + H2O + Quinone <=> Phenylpyruvate + Ammonia + Hydroquinone (R01374, EC 1.4.5.1). Catalysed by D-amino-acid dehydrogenase: LPB136_08455.
- L-Proline <=> D-Proline (R01255, EC 5.1.1.4). Catalysed by proline racemase: LPB136_08430.
- LL-2,6-Diaminoheptanedioate <=> meso-2,6-Diaminoheptanedioate (R02735, EC 5.1.1.7). Catalysed by diaminopimelate epimerase: LPB136_01480.
- meso-2,6-Diaminoheptanedioate => L-Lysine. meso-2,6-Diaminoheptanedioate <=> L-Lysine + CO2 (R00451, EC 4.1.1.20). Catalysed by diaminopimelate decarboxylase: LPB136_03925.

The pathway described above: D-Amino acid metabolism - Tenacibaculum todarodis
KEGG pathway ten00470
Class: Metabolism > Metabolism of other amino acids
